Organism: Micromonospora parathelypteridis. Proteins placed by automatic annotation (unreviewed entries).

Member: galactokinase (EC 2.7.1.6). Genes: galK (HNR20_003508, A0A840VPH4)
  alpha-D-galactose + ATP = alpha-D-galactose 1-phosphate + ADP + H(+) [RHEA:13553]
Member: UDP-glucose--hexose-1-phosphate uridylyltransferase (EC 2.7.7.12). Genes: HNR20_001976 (A0A840W2R1)
  alpha-D-galactose 1-phosphate + UDP-alpha-D-glucose = alpha-D-glucose 1-phosphate + UDP-alpha-D-galactose [RHEA:13989]
Member: UDP-glucose 4-epimerase (EC 5.1.3.2). Genes: HNR20_003509 (A0A840VYQ8)
  UDP-alpha-D-glucose = UDP-alpha-D-galactose [RHEA:22168]

Pathway: galactose metabolism (carbohydrate metabolism) in Micromonospora parathelypteridis.
